Fatty acid metabolism in Coffea canephora

Class: Lipid metabolism. Proteins placed by automatic annotation (unreviewed entries).

Other members. Genes: GSCOC_T00021041001 (A0A068UB48)
